Pathway: beta-Alanine metabolism - Rhodoferax ferrireducens
KEGG pathway rfr00410
Organism: Rhodoferax ferrireducens (Prokaryotes > Bacteria > Betaproteobacteria > Rhodoferax)
The steps and any description are KEGG's general ones. This genome's genes are matched to them by orthology.
Class: Metabolism > Metabolism of other amino acids

[Reactions]
* Propanoyl-CoA <=> Propenoyl-CoA. Electron-transferring flavoprotein + Propanoyl-CoA <=> Reduced electron-transferring flavoprotein + Propenoyl-CoA (R04432, EC 1.3.8.1). Catalysed by butyryl-CoA dehydrogenase: Rfer_3838.
* Propenoyl-CoA <=> 3-Hydroxypropionyl-CoA. 3-Hydroxypropionyl-CoA <=> Propenoyl-CoA + H2O (R03045, EC 4.2.1.17). Catalysed by enoyl-CoA hydratase: Rfer_1573; 3-hydroxyacyl-CoA dehydrogenase / enoyl-CoA hydratase / 3-hydroxybutyryl-CoA epimerase: Rfer_2754.
* 3-Oxopropanoate => Acetyl-CoA. 3-Oxopropanoate + CoA + NAD+ <=> Acetyl-CoA + CO2 + NADH + H+ (R00705, EC 1.2.1.18, 1.2.1.27). Catalysed by malonate-semialdehyde dehydrogenase (acetylating) / methylmalonate-semialdehyde dehydrogenase: Rfer_0372.
* 3-Oxopropanoate => Acetyl-CoA. 3-Oxopropanoate + CoA + NADP+ <=> Acetyl-CoA + CO2 + NADPH + H+ (R00706, EC 1.2.1.18). Catalysed by malonate-semialdehyde dehydrogenase (acetylating) / methylmalonate-semialdehyde dehydrogenase: Rfer_0372.
* 3-Oxopropanoate <=> beta-Alanine. L-Alanine + 3-Oxopropanoate <=> Pyruvate + beta-Alanine (R00907, EC 2.6.1.18). Catalysed by beta-alanine--pyruvate transaminase: Rfer_0373.
* beta-Alanine <=> 3-Oxopropanoate. beta-Alanine + 2-Oxoglutarate <=> 3-Oxopropanoate + L-Glutamate (R00908, EC 2.6.1.19). Catalysed by 4-aminobutyrate aminotransferase / (S)-3-amino-2-methylpropionate transaminase / 5-aminovalerate transaminase: Rfer_0592.
* beta-Alanine => Pantothenate. ATP + (R)-Pantoate + beta-Alanine <=> AMP + Diphosphate + Pantothenate (R02473, EC 6.3.2.1). Catalysed by pantoate--beta-alanine ligase: Rfer_3034.
* L-Aspartate => beta-Alanine. L-Aspartate <=> beta-Alanine + CO2 (R00489, EC 4.1.1.11). Catalysed by aspartate 1-decarboxylase: Rfer_3032, Rfer_4164.
* Malonyl-CoA => Acetyl-CoA. Malonyl-CoA <=> Acetyl-CoA + CO2 (R00233, EC 4.1.1.9). Catalysed by malonyl-CoA decarboxylase: Rfer_2049.
* 3-Ureidopropionate <=> beta-Alanine. 3-Ureidopropionate + H2O <=> beta-Alanine + CO2 + Ammonia (R00905, EC 3.5.1.6). Catalysed by beta-ureidopropionase / N-carbamoyl-L-amino-acid hydrolase: Rfer_0158, Rfer_0165.
* 3-Aminopropanal => beta-Alanine. 3-Aminopropanal + NAD+ + H2O <=> beta-Alanine + NADH + H+ (R00904, EC 1.2.1.3). Catalysed by aldehyde dehydrogenase (NAD+): Rfer_1025, Rfer_3585, Rfer_0986.
* 4-Aminobutyraldehyde => 4-Aminobutanoate. 4-Aminobutyraldehyde + NAD+ + H2O <=> 4-Aminobutanoate + NADH + H+ (R02549, EC 1.2.1.3). Catalysed by aldehyde dehydrogenase (NAD+): Rfer_1025, Rfer_3585, Rfer_0986.
